D-glycero-D-manno-heptose 7-phosphate biosynthesis in Syntrophotalea acetylenivorans

Class: Carbohydrate biosynthesis. Proteins placed by automatic annotation (unreviewed entries).

Sub-pathway: D-glycero-alpha-D-manno-heptose 7-phosphate and D-glycero-beta-D-manno-heptose 7-phosphate from sedoheptulose 7-phosphate
Step 1 of 1: D-sedoheptulose-7-phosphate isomerase (EC 5.3.1.28). Genes: gmhA (A7E78_01455, A0A1L3GL42)
  2 D-sedoheptulose 7-phosphate = D-glycero-alpha-D-manno-heptose 7-phosphate + D-glycero-beta-D-manno-heptose 7-phosphate [RHEA:27489]
